Pathway: Selenocompound metabolism - Neisseria lactamica
KEGG pathway nla00450
Organism: Neisseria lactamica (Prokaryotes > Bacteria > Betaproteobacteria > Neisseria)
Projected from a reference pathway through KEGG orthologs, so not all of it need apply to this organism.
Class: Metabolism > Metabolism of other amino acids

Reactions
- Selenate => Adenylyl selenate. ATP + Selenate <=> Diphosphate + Adenylyl selenate (R04929, EC 2.7.7.4). Catalysed by sulfate adenylyltransferase subunit 1: cysN (NLA_9900); sulfate adenylyltransferase subunit 2: cysD (NLA_9910).
- L-Selenocysteine => L-Selenocystathionine. O-Phosphorylhomoserine + L-Selenocysteine <=> L-Selenocystathionine + Orthophosphate (R04944, EC 2.5.1.48). Catalysed by cystathionine gamma-synthase: NLA_14270.
- Selenohomocysteine => L-Selenomethionine. Selenohomocysteine + 5-Methyltetrahydropteroyltri-L-glutamate <=> L-Selenomethionine + Tetrahydropteroyltri-L-glutamate (R09365, EC 2.1.1.14). Catalysed by 5-methyltetrahydropteroyltriglutamate--homocysteine methyltransferase: metE (NLA_13150).
- L-Selenomethionine => Selenomethionyl-tRNA(Met). ATP + L-Selenomethionine + tRNA(Met) <=> AMP + Diphosphate + Selenomethionyl-tRNA(Met) (R04773, EC 6.1.1.10). Catalysed by methionyl-tRNA synthetase: metG (NLA_0040).
- L-Selenocysteine => L-Selenocystathionine. O-Succinyl-L-homoserine + L-Selenocysteine <=> L-Selenocystathionine + Succinate (R04946, EC 2.5.1.48). Catalysed by cystathionine gamma-synthase: NLA_14270.
- Selenite => Hydrogen selenide. Hydrogen selenide + 3 NADP+ + 3 H2O <=> Selenite + 3 NADPH + 5 H+ (R03596, EC 1.8.1.9). Catalysed by thioredoxin reductase (NADPH): trxB (NLA_11590).
- Methylselenic acid => Methaneselenol. 2 NADPH + 2 H+ + Methylselenic acid <=> 2 NADP+ + 2 H2O + Methaneselenol (R09372, EC 1.8.1.9). Catalysed by thioredoxin reductase (NADPH): trxB.
